Photosynthesis > photophosphorylation > photosystem II > assembly > HCF244-OHP assembly factor complex > component *(OHP2)
Solanum tuberosum, MapMan bin assignment (Mercator4 v7, UniTato)

Identifier: 1.1.1.3.7.3
Parent bin: Photosynthesis > photophosphorylation > photosystem II > assembly > HCF244-OHP assembly factor complex

Genes assigned to this bin (2):
- Soltu.DM.04G027690
- Soltu.DM.12G007540
